Porphyrin and chlorophyll metabolism in unclassified Prevotella (metagenomic species pangenome msp_1014)
Subsystem of Gut microbiome atlas model msp_1014, a genome-scale metabolic model of unclassified Prevotella (metagenomic species pangenome msp_1014). It holds 38 reactions.
The model file names no subsystems; reactions are grouped by the subsystem or pathway that their identifiers have in BiGG, VMH, KEGG or MetaCyc, so a group may be only a fragment of its pathway.

reaction | equation | compartment | EC | gene rule | PMID
5-Aminolevulinate hydro-lyase(adding 5-aminolevulinate and | 2 5-Aminolevulinate -> 2 H2O + H+ + Porphobilinogen | cytosol | 4.2.1.24 | - | -
Porphobilinogen ammonia-lyase (polymerizing) | H2O + 4 Porphobilinogen -> 4 NH3 + Hydroxymethylbilane | cytosol | 2.5.1.61, 4.3.1.8 | - | -
Hydroxymethylbilane hydro-lyase(cyclizing) | Hydroxymethylbilane <-> H2O + UroporphyrinogenIII | cytosol | 4.2.1.75 | - | -
S-Adenosyl-L-methionine:uroporphyrin-III C-methyltransferase | 2 S-Adenosyl-L-methionine + UroporphyrinogenIII <-> 2 S-Adenosyl-homocysteine + 2 H+ + Precorrin 2 | cytosol | 2.1.1.107 | - | -
S-adenosyl-L-methionine:magnesium-protoporphyrin-IX | S-Adenosyl-L-methionine + Mg-protoporphyrin IX <-> S-Adenosyl-homocysteine + Mg-Protoporphyrin IX 13-monomethyl ester | cytosol | 2.1.1.11 | - | -
S-Adenosyl-L-methionine:1-precorrin-6Y C5,15-methyltransferase | 2 S-Adenosyl-L-methionine + Precorrin 6B <-> CO2 + 2 S-Adenosyl-homocysteine + 2 H+ + Precorrin 8 | cytosol | 2.1.1.132 | - | -
S-Adenosyl-L-methionine:precorrin-3B C17-methyltransferase | S-Adenosyl-L-methionine + Precorrin 3B <-> S-Adenosyl-homocysteine + 2 H+ + Precorrin 4 | cytosol | 2.1.1.131 | - | -
S-adenosyl-L-methionine:precorrin-4 C11 methyltransferase | S-Adenosyl-L-methionine + Precorrin 4 <-> S-Adenosyl-homocysteine + H+ + Precorrin 5 | cytosol | 2.1.1.133 | - | -
precorrin-3B C17-methyltransferase | S-Adenosyl-L-methionine + Cobalt-precorrin 3 <-> S-Adenosyl-homocysteine + H+ + Cobalt-precorrin 4 | cytosol | 2.1.1.131 | - | -
cobalt-precorrin-4 methyltransferase | S-Adenosyl-L-methionine + Cobalt-precorrin 4 <-> S-Adenosyl-homocysteine + Cobalt-precorrin 5 | cytosol | 2.1.1.133 | - | -
rxn07587 | S-Adenosyl-homocysteine + H+ + Cobalt-precorrin 6 -> S-Adenosyl-L-methionine + Cobalt-precorrin 5B | cytosol | 2.1.1.195 | - | -
coproporphyrinogen-III:S-adenosyl-L-methionine | 2 S-Adenosyl-L-methionine + CoproporphyrinogenIII <-> 2 CO2 + 2 L-Methionine + ProtoporphyrinogenIX + 2 5'-Deoxyadenosine | cytosol | 1.3.99.22 | - | -
rxn07586 | H+ + Acetaldehyde + Cobalt-precorrin 5B -> H2O + Cobalt-precorrin 5 | cytosol | 3.7.1.12 | - | -
Uroporphyrinogen-III carboxy-lyase | 4 H+ + UroporphyrinogenIII <-> 4 CO2 + CoproporphyrinogenIII | cytosol | 4.1.1.37 | - | -
(S)-4-Amino-5-oxopentanoate 4,5-aminomutase | 5-Aminolevulinate <-> L-Glutamate1-semialdehyde | cytosol | 5.4.3.8 | - | -
L-glutamate-semialdehyde: NADP+ | NADPH + H+ + L-Glutamyl-tRNA-Glu <-> NADP + L-Glutamate1-semialdehyde + tRNA-Glu | cytosol | 1.2.1.70 | - | -
L-Glutamate:tRNA(Glu) ligase (AMP-forming) | ATP + L-Glutamate + H+ + tRNA-Glu -> PPi + AMP + L-Glutamyl-tRNA-Glu | cytosol | 6.1.1.17, 6.1.1.24 | - | -
S-Adenosyl-L-methionine:uroporphyrin-III C-methyltransferase | 2 H+ + Siroheme -> Sirohydrochlorin + Fe2+ | cytosol | 4.99.1.4 | - | -
S-Adenosyl-L-methionine:uroporphyrin-III C-methyltransferase | NADH + H+ + Sirohydrochlorin -> NAD + Precorrin 2 | cytosol | 1.3.1.76, 2.1.1.107 | - | -
Protoporphyrin ferro-lyase | Protoporphyrin + Fe2+ -> Heme + 2 H+ | cytosol | 4.99.1.1 | - | -
Nicotinate-nucleotide:dimethylbenzimidazole | Nicotinate ribonucleotide + Dimethylbenzimidazole <-> H+ + Niacin + alpha-Ribazole 5'-phosphate | cytosol | 2.4.2.21 | - | -
alpha-ribazole 5-phosphate phosphatase | H2O + alpha-Ribazole 5'-phosphate -> Phosphate + H+ + alpha-Ribazole | cytosol | 3.1.3.73 | - | -
Adenosylcobalamin 5'-phosphate synthase | alpha-Ribazole + Adenosylcobinamide-GDP <-> GMP + Calomide | cytosol | 2.7.8.26 | - | -
cob(I)alamin adenosyltransferase | ATP + Cbl <-> Calomide + Triphosphate | cytosol | 2.5.1.17 | - | -
ATP:cob(I)yrinic acid-a,c-diamide Cobeta-adenosyltransferase | Triphosphate + Adenosyl cobyrinate diamide -> ATP + Cob(I)yrinate diamide | cytosol | 2.5.1.17 | - | -
ATP:cobinamide Cobeta-adenosyltransferase | Triphosphate + Adenosyl cobinamide -> ATP + Cobinamide | cytosol | 2.5.1.17 | - | -
Uroporphyrinogen I carboxy-lyase | 4 H+ + UroporphyrinogenI <-> 4 CO2 + CoproporphyrinogenI | cytosol | 4.1.1.37 | - | -
adenosylcobyric acid synthase (glutamine-hydrolysing) | 4 H2O + 4 ATP + 4 L-Glutamine + Adenosyl cobyrinate diamide <-> 4 ADP + 4 Phosphate + 4 L-Glutamate + 4 H+ + Adenosylcobyric acid | cytosol | 6.3.5.10 | - | -
rxn06887 | 2 H2O + 2 ATP + 2 L-Glutamine + Hydrogenobyrinate <-> 2 ADP + 2 Phosphate + 2 L-Glutamate + 2 H+ + Hydrogenobyrinate diamide | cytosol | 6.3.5.9 | - | -
rxn06979 | 2 H2O + 2 ATP + 2 L-Glutamine + Cobyrinate <-> 2 ADP + 2 Phosphate + 2 L-Glutamate + 2 H+ + Cob(II)yrinate diamide | cytosol | 6.3.1.- | - | -
cob(II)yrinic acid-a,c-diamide:FMN oxidoreductase | FMNH2 + 2 Cob(II)yrinate diamide -> FMN + 2 H+ + 2 Cob(I)yrinate diamide | cytosol | 1.16.8.1 | - | -
adenosylcobyric acid:(R)-1-aminopropan-2-yl phosphate ligase | ATP + (R)-1-Aminopropan-2-yl phosphate + Adenosylcobyric acid <-> ADP + Phosphate + 2 H+ + Adenosyl cobinamide phosphate | cytosol | 6.3.1.10 | - | -
Adenosyl cobinamide kinase | ADP + H+ + Adenosyl cobinamide phosphate -> ATP + Adenosyl cobinamide | cytosol | 2.7.1.156 | - | -
adenosylcobyric acid:(R)-1-aminopropan-2-ol ligase (ADP-forming) | ADP + Phosphate + H+ + Adenosyl cobinamide -> ATP + 1-Aminopropan-2-ol + Adenosylcobyric acid | cytosol | 6.3.1.10 | - | -
Adenosyl cobinamide phosphate guanyltransferase | GTP + H+ + Adenosyl cobinamide phosphate <-> PPi + Adenosylcobinamide-GDP | cytosol | 2.7.7.62 | - | -
rxn04413 | GDP + H+ + Adenosyl cobinamide phosphate -> GTP + Adenosyl cobinamide | cytosol | 2.7.1.156 | - | -
sirohydrochlorin cobalt-lyase | Cobalt-precorrin 2 -> 2 H+ + Co2+ + Sirohydrochlorin | cytosol | 4.99.1.3 | - | -
L-threonine-O-3-phosphate carboxy-lyase | H+ + L-Threonine phosphate -> CO2 + (R)-1-Aminopropan-2-yl phosphate | cytosol | 4.1.1.81 | - | -